Target: Maea
Organism: Rattus norvegicus (translated from human by orthology)
Identifier: Q5RKJ1
Protein name: E3 ubiquitin-protein transferase MAEA

Regulation collected from pathway and interaction resources:
- A0A0G2JSI8 regulates transcription of Maea [HTRIdb; PMID 20610535]